Streptomycin biosynthesis - Atlantibacter subterraneus
KEGG pathway asub00521
Organism: Atlantibacter subterraneus (Prokaryotes > Bacteria > Enterobacteria > Atlantibacter)
Projected from a reference pathway through KEGG orthologs, so not all of it need apply to this organism.
Class: Metabolism > Biosynthesis of other secondary metabolites

[dTDP-L-Rha biosynthesis, Glc-1P => dTDP-L-Rha (module M00793, partly present)]
Step 1: D-Glucose 1-phosphate => dTDP-glucose. dTTP + D-Glucose 1-phosphate <=> Diphosphate + dTDP-glucose (R02328, EC 2.7.7.24). Catalysed by glucose-1-phosphate thymidylyltransferase: rfbA (NLZ15_07845).
Step 2: dTDP-glucose => dTDP-4-oxo-6-deoxy-D-glucose. dTDP-glucose <=> dTDP-4-oxo-6-deoxy-D-glucose + H2O (R06513, EC 4.2.1.46). Catalysed by dTDP-glucose 4,6-dehydratase: rfbB (NLZ15_07840).
Step 3: dTDP-4-oxo-6-deoxy-D-glucose => dTDP-4-dehydro-beta-L-rhamnose. Reaction R06514. No gene is listed for this step.
Step 4: dTDP-4-dehydro-beta-L-rhamnose => dTDP-L-rhamnose. Reaction R02777. No gene is listed for this step.

[Further reactions]
- D-Glucose 1-phosphate <=> D-Glucose 6-phosphate (R08639, EC 5.4.2.2). Catalysed by phosphoglucomutase: pgm (NLZ15_07060).
- 1D-myo-Inositol 3-phosphate => myo-Inositol. 1D-myo-Inositol 3-phosphate + H2O <=> myo-Inositol + Orthophosphate (R01187, EC 3.1.3.25). Catalysed by myo-inositol-1(or 4)-monophosphatase: suhB (NLZ15_16320).
- D-Glucose => D-Glucose 6-phosphate. ATP + D-Glucose <=> ADP + D-Glucose 6-phosphate (R00299, EC 2.7.1.2). Catalysed by glucokinase: glk (NLZ15_15720).
